Pathway: Cyanoamino acid metabolism - Rothia terrae
KEGG pathway rter00460
Organism: Rothia terrae (Prokaryotes > Bacteria > Actinomycetota > Rothia)
Genes are placed on KEGG's reference pathway by orthology. The organism may not use every step.
Class: Metabolism > Metabolism of other amino acids

[Reactions]
  L-Asparagine => L-Aspartate. L-Asparagine + H2O <=> L-Aspartate + Ammonia (R00485, EC 3.5.1.1). Catalysed by L-asparaginase: IDM49_01660.
  Glycine <=> L-Serine. 5,10-Methylenetetrahydrofolate + Glycine + H2O <=> Tetrahydrofolate + L-Serine (R00945, EC 2.1.2.1). Catalysed by glycine hydroxymethyltransferase: IDM49_09235.
